Organism: Cognaticolwellia beringensis NB097-1, genome GCF_002076895.1 (Gammaproteobacteria); 9 of 12 orthologous groups of one pathway present.

- ribA, GTP cyclohydrolase II (COG0807; EC 3.5.4.25): B5D82_RS00960 (WP_081148494.1, 369 aa)
  GTP + 4 H2O = 2,5-diamino-6-hydroxy-4-(5-phosphoribosylamino)-pyrimidine + formate + 2 phosphate + 3 H(+)
- ArfB, 2-amino-5-formylamino-6-ribosylaminopyrimidin-4-one 5'-monophosphate deformylase (COG1402; EC 3.5.1.102): B5D82_RS04820 (WP_081149646.1, 255 aa)
  2-amino-5-formylamino-6-(5-phospho-D-ribosylamino)pyrimidin-4(3H)-one + H2O = 2,5-diamino-6-(1-D-ribosylamino)pyrimidin-4(3H)-one 5'-phosphate + formate + H(+)
- RibD1, Diaminohydroxyphosphoribosylaminopyrimidine deaminase (COG0117; EC 3.5.4.26): B5D82_RS00950 (WP_216629008.1, 375 aa)
  2,5-diamino-6-hydroxy-4-(5-phosphoribosylamino)-pyrimidine + H2O + H(+) = 5-amino-6-(5-phospho-D-ribosylamino)uracil + NH4(+)
- RibD2, 5-amino-6-(5-phosphoribosylamino)uracil reductase (COG1985; EC 1.1.1.193): B5D82_RS00950 (WP_216629008.1, 375 aa)
  5-amino-6-(5-phospho-D-ribitylamino)uracil + NADP(+) = 5-amino-6-(5-phospho-D-ribosylamino)uracil + NADPH + H(+)
- RibB, 3,4-dihydroxy-2-butanone 4-phosphate synthase (COG0108; EC 4.1.99.12): B5D82_RS00960 (WP_081148494.1, 369 aa)
  D-ribulose 5-phosphate = (2S)-2-hydroxy-3-oxobutyl phosphate + formate + H(+)
- RibE, 6,7-dimethyl-8-ribityllumazine synthase (COG0054; EC 2.5.1.78): B5D82_RS01760 (WP_081154239.1, 154 aa)
  (2S)-2-hydroxy-3-oxobutyl phosphate + 5-amino-6-(D-ribitylamino)uracil = 6,7-dimethyl-8-(1-D-ribityl)lumazine + phosphate + 2 H2O + H(+)
- RibC, Riboflavin synthase (COG0307; EC 2.5.1.9): B5D82_RS00955 (WP_081148492.1, 219 aa), B5D82_RS04775 (WP_081149633.1, 206 aa)
  2 6,7-dimethyl-8-(1-D-ribityl)lumazine + H(+) = 5-amino-6-(D-ribitylamino)uracil + riboflavin
- RibF1, FAD synthase (COG0196; EC 2.7.7.2): B5D82_RS14705 (WP_081152566.1, 315 aa)
  FMN + ATP + H(+) = FAD + diphosphate
- RibL, FAD synthase (COG0615; EC 2.7.7.2): B5D82_RS09540 (WP_081151095.1, 131 aa), B5D82_RS12540 (WP_081151967.1, 131 aa)
  FMN + ATP + H(+) = FAD + diphosphate
Not found in this genome: gch3 (COG2429), RibCA (COG1731), RifK (COG1339)

Pathway or system: Riboflavin/FAD biosynthesis.
